Organism: Cercocebus atys. Proteins placed by automatic annotation (unreviewed entries).

Member: molybdopterin-synthase adenylyltransferase (EC 2.7.7.80); molybdopterin synthase sulfurtransferase (EC 2.8.1.11). Genes: MOCS3 (A0A2K5KU84)
  [molybdopterin-synthase sulfur-carrier protein]-C-terminal Gly-Gly + ATP + H(+) = [molybdopterin-synthase sulfur-carrier protein]-C-terminal Gly-Gly-AMP + diphosphate [RHEA:43616]
  [molybdopterin-synthase sulfur-carrier protein]-C-terminal Gly-Gly-AMP + S-sulfanyl-L-cysteinyl-[cysteine desulfurase] + AH2 = [molybdopterin-synthase sulfur-carrier protein]-C-terminal-Gly-aminoethanethioate + L-cysteinyl-[cysteine desulfurase] + A + AMP + 2 H(+) [RHEA:48612]
Member: tRNA carboxymethyluridine synthase (EC 2.3.1.311). Genes: ENSCATG00000034665.1 (A0A2K5MAE4)
  uridine(34) in tRNA + acetyl-CoA + S-adenosyl-L-methionine + H2O = 5-(carboxymethyl)uridine(34) in tRNA + 5'-deoxyadenosine + L-methionine + CoA + 2 H(+) [RHEA:61020]
Other members. Genes: CTU1 (A0A2K5LGE4), ENSCATG00000030606.1 (A0A2K5LJ24), ENSCATG00000030737.1 (A0A2K5LJR9), CTU2 (A0A2K5LZS2), URM1 (A0A2K5LZW6), ENSCATG00000040464.1 (A0A2K5NCL6), ENSCATG00000041567.1 (A0A2K5NJZ0), ENSCATG00000042841.1 (A0A2K5NSS3)

Pathway: 5-methoxycarbonylmethyl-2-thiouridine-tRNA biosynthesis (trna modification) in Cercocebus atys.
